Siroheme biosynthesis in Trichoderma guizhouense

Class: Porphyrin-containing compound metabolism. Proteins placed by automatic annotation (unreviewed entries).

Sub-pathway: precorrin-2 from uroporphyrinogen III
Step 1 of 1: uroporphyrinogen-III C-methyltransferase (EC 2.1.1.107); precorrin-2 dehydrogenase (EC 1.3.1.76). Genes: A0O28_0074540 (A0A1T3CW08)
  uroporphyrinogen III + 2 S-adenosyl-L-methionine = precorrin-2 + 2 S-adenosyl-L-homocysteine + H(+) [RHEA:32459]
  precorrin-2 + NAD(+) = sirohydrochlorin + NADH + 2 H(+) [RHEA:15613]

Sub-pathway: sirohydrochlorin from precorrin-2
Step 1 of 1: precorrin-2 dehydrogenase (EC 1.3.1.76). Genes: A0O28_0036700 (A0A1T3CNB0)
  precorrin-2 + NAD(+) = sirohydrochlorin + NADH + 2 H(+) [RHEA:15613]
